Target: Capn2
Organism: Mus musculus (translated from human by orthology)
Evidence: text mining, prediction, high-throughput screens or automatic expansion of pathway diagrams; not curated as such by hand
Identifier: O08529
Protein name: Calpain-2 catalytic subunit

Text-mined or predicted regulation:
Transcription factors without a cited paper, each regulates transcription of Capn2: Atf1, Atf3, Atf7, Bach1, Creb1, Creb3, E2f6, E2f7, Elf1, Elf3, Ets1, Fosl1, Fosl2, Foxa2, Foxk2, Foxp2, Gata6, Gm28047, Grhl2, Hhex, Hinfp, Hnf1b, Ikzf1, Irf1, Jun, Junb, Jund, Kdm5b, Klf1, Klf4, Klf6, Maff, Max, Maz, Mxi1, Mycn, Mynn, Myod1, Neurod1, Nfe2, Nfe2l2, Nfkb1, Nfkb2, Nfya, Nr1h2, Nr2f2, Pax6, Pgr, Pknox1, Rela, Relb, Rxra, Smad1, Smad3, Snai2, Snapc4, Sox6, Sp1, Tbp, Tcf12, Tead2, Tead4, Tfap4, Tp63, Twist1, Yy1, Zc3h8, Zeb2, Zfp644, Zhx1, Znf143, Znf24, Znf263, Znf318, Znf639, Znf750, Zzz3 [ReMap, DoRothEA confidence D]; Cebpa, Hnf4a, Prdm14 [PAZAR, DoRothEA confidence D]; Ctcf, Gata3, Mitf, Tfap2c [PAZAR, ReMap, DoRothEA confidence B]; Esrra, Nfic [HOCOMOCO, ReMap, DoRothEA confidence C]; Fos [ENCODE-proximal, PAZAR, ReMap, DoRothEA confidence B]; Foxa1, Gata2 [ENCODE-proximal, PAZAR, DoRothEA confidence D]; Nr3c1 [ENCODE-proximal, ReMap, DoRothEA confidence D]; Rad21 [ENCODE-proximal]; Srf [HOCOMOCO, JASPAR, ReMap, DoRothEA confidence C]